One subsystem of AGORA2 Fructobacillus pseudoficulneus DSM 15468, a genome-scale metabolic model of Fructobacillus pseudoficulneus DSM 15468, version 2.01: 3 reactions.

- Farnesyl diphosphate + 3 Isopentenyl diphosphate → all-trans-Hexaprenyl diphosphate + 3 Diphosphate in the cytosol. Hexaprenyl-pyrophosphate-synthase (EC 2.5.1.83), no gene assigned.
- all-trans-Hexaprenyl diphosphate + Isopentenyl diphosphate → all-trans-Heptaprenyl diphosphate + Diphosphate in the cytosol. trans-hexaprenyltranstransferase (EC 2.5.1.30), no gene assigned.
- all-trans-Heptaprenyl diphosphate + Isopentenyl diphosphate → all-trans-Octaprenyl diphosphate + Diphosphate in the cytosol. all-trans-Heptaprenyltransferase (EC 2.5.1.90), no gene assigned.

Subsystem: Terpenoid backbone biosynthesis